Organism: Sediminispirochaeta smaragdinae DSM 11293. Proteins placed by automatic annotation (unreviewed entries).

Sub-pathway: L-valine from pyruvate
Step 1 of 4: acetolactate synthase (EC 2.2.1.6). Genes: Spirs_1604 (E1R5W6), Spirs_1605 (E1R5W7), Spirs_2752 (E1R8U9), Spirs_2753 (E1R8V0)
  2 pyruvate + H(+) = (2S)-2-acetolactate + CO2 [RHEA:25249]
Step 2 of 4: ketol-acid reductoisomerase (NADP(+)) (EC 1.1.1.86); ketol-acid reductoisomerase [NAD(P)(+)] (EC 1.1.1.383). Genes: ilvC (Spirs_1606, E1R5W8)
  (2R)-2,3-dihydroxy-3-methylbutanoate + NADP(+) = (2S)-2-acetolactate + NADPH + H(+) [RHEA:22068]
  (2R,3R)-2,3-dihydroxy-3-methylpentanoate + NADP(+) = (S)-2-ethyl-2-hydroxy-3-oxobutanoate + NADPH + H(+) [RHEA:13493]
Step 3 of 4: dihydroxy-acid dehydratase (EC 4.2.1.9). Genes: ilvD (Spirs_1607, E1R5W9)
  (2R,3R)-2,3-dihydroxy-3-methylpentanoate = (S)-3-methyl-2-oxopentanoate + H2O [RHEA:27694]
  (2R)-2,3-dihydroxy-3-methylbutanoate = 3-methyl-2-oxobutanoate + H2O [RHEA:24809]
Step 4 of 4: branched-chain-amino-acid transaminase (EC 2.6.1.42). Genes: Spirs_3734 (E1R7W5)
  L-leucine + 2-oxoglutarate = 4-methyl-2-oxopentanoate + L-glutamate [RHEA:18321]
  L-isoleucine + 2-oxoglutarate = (S)-3-methyl-2-oxopentanoate + L-glutamate [RHEA:24801]
  L-valine + 2-oxoglutarate = 3-methyl-2-oxobutanoate + L-glutamate [RHEA:24813]

Not placed at a step:
Other members. Genes: Spirs_0830 (E1RC85)

Pathway: L-valine biosynthesis (amino-acid biosynthesis) in Sediminispirochaeta smaragdinae DSM 11293.
